Organism: Ricinus communis. PlantSEED functional roles with their genes and reactions; genes were assigned by protein similarity to curated Arabidopsis enzymes.

NADH dehydrogenase [ubiquinone] (EC 1.6.5.3) mitochondrial-encoded chain 2, ND2
  genes: 57925.m000034, 43718.m000019
  NADH [inside] + 5 H+ [inside] + Ubiquinone-8 [inside] => NAD [inside] + 4 H+ [outside] + Ubiquinol-8 [inside]
NADH dehydrogenase [ubiquinone] (EC 1.6.5.3) mitochondrial-encoded chain 4, ND4
  genes: 29868.m000337, 42076.m000069
  NADH [inside] + 5 H+ [inside] + Ubiquinone-8 [inside] => NAD [inside] + 4 H+ [outside] + Ubiquinol-8 [inside]
NADH dehydrogenase [ubiquinone] (EC 1.6.5.3) mitochondrial-encoded chain 4L, ND4L
  genes: 55768.m000059
  NADH [inside] + 5 H+ [inside] + Ubiquinone-8 [inside] => NAD [inside] + 4 H+ [outside] + Ubiquinol-8 [inside]
NADH dehydrogenase [ubiquinone] (EC 1.6.5.3) mitochondrial-encoded chain 5, ND5
  genes: 42816.m000015, 39948.m000034, 56774.m000019
  NADH [inside] + 5 H+ [inside] + Ubiquinone-8 [inside] => NAD [inside] + 4 H+ [outside] + Ubiquinol-8 [inside]
NADH dehydrogenase [ubiquinone] 1 alpha subcomplex subunit 1
  genes: 27955.m000378
  NADH [inside] + 5 H+ [inside] + Ubiquinone-8 [inside] => NAD [inside] + 4 H+ [outside] + Ubiquinol-8 [inside]
NADH dehydrogenase [ubiquinone] 1 alpha subcomplex subunit 12
  genes: 30073.m002243
  NADH [inside] + 5 H+ [inside] + Ubiquinone-8 [inside] => NAD [inside] + 4 H+ [outside] + Ubiquinol-8 [inside]
NADH dehydrogenase [ubiquinone] 1 alpha subcomplex subunit 13
  genes: 29904.m003021
  NADH [inside] + 5 H+ [inside] + Ubiquinone-8 [inside] => NAD [inside] + 4 H+ [outside] + Ubiquinol-8 [inside]
NADH dehydrogenase [ubiquinone] 1 alpha subcomplex subunit 2
  genes: 30128.m008708
  NADH [inside] + 5 H+ [inside] + Ubiquinone-8 [inside] => NAD [inside] + 4 H+ [outside] + Ubiquinol-8 [inside]
NADH dehydrogenase [ubiquinone] 1 alpha subcomplex subunit 5
  genes: 30169.m006580
  NADH [inside] + 5 H+ [inside] + Ubiquinone-8 [inside] => NAD [inside] + 4 H+ [outside] + Ubiquinol-8 [inside]
NADH dehydrogenase [ubiquinone] 1 alpha subcomplex subunit 6
  genes: 30131.m007162
  NADH [inside] + 5 H+ [inside] + Ubiquinone-8 [inside] => NAD [inside] + 4 H+ [outside] + Ubiquinol-8 [inside]
NADH dehydrogenase [ubiquinone] 1 alpha subcomplex subunit 8
  genes: 29726.m003961
  NADH [inside] + 5 H+ [inside] + Ubiquinone-8 [inside] => NAD [inside] + 4 H+ [outside] + Ubiquinol-8 [inside]
NADH dehydrogenase [ubiquinone] 1 alpha subcomplex subunit 9
  genes: 29637.m000728
  NADH [inside] + 5 H+ [inside] + Ubiquinone-8 [inside] => NAD [inside] + 4 H+ [outside] + Ubiquinol-8 [inside]
NADH dehydrogenase [ubiquinone] 1 beta subcomplex subunit 10
  genes: 28207.m000106
  NADH [inside] + 5 H+ [inside] + Ubiquinone-8 [inside] => NAD [inside] + 4 H+ [outside] + Ubiquinol-8 [inside]
NADH dehydrogenase [ubiquinone] 1 beta subcomplex subunit 2
  genes: 30170.m014328
  NADH [inside] + 5 H+ [inside] + Ubiquinone-8 [inside] => NAD [inside] + 4 H+ [outside] + Ubiquinol-8 [inside]
NADH dehydrogenase [ubiquinone] 1 beta subcomplex subunit 3
  genes: 30063.m001406
  NADH [inside] + 5 H+ [inside] + Ubiquinone-8 [inside] => NAD [inside] + 4 H+ [outside] + Ubiquinol-8 [inside]
NADH dehydrogenase [ubiquinone] 1 beta subcomplex subunit 7
  genes: 29780.m001370
  NADH [inside] + 5 H+ [inside] + Ubiquinone-8 [inside] => NAD [inside] + 4 H+ [outside] + Ubiquinol-8 [inside]
NADH dehydrogenase [ubiquinone] 1 beta subcomplex subunit 8
  genes: 29904.m002960
  NADH [inside] + 5 H+ [inside] + Ubiquinone-8 [inside] => NAD [inside] + 4 H+ [outside] + Ubiquinol-8 [inside]
NADH dehydrogenase [ubiquinone] 1 beta subcomplex subunit 9
  genes: 30131.m007134
  NADH [inside] + 5 H+ [inside] + Ubiquinone-8 [inside] => NAD [inside] + 4 H+ [outside] + Ubiquinol-8 [inside]
NADH dehydrogenase [ubiquinone] flavoprotein 1 (EC 1.6.5.3) (EC 1.6.99.3)
  genes: 29929.m004691
  NADH [inside] + 5 H+ [inside] + Ubiquinone-8 [inside] => NAD [inside] + 4 H+ [outside] + Ubiquinol-8 [inside]
NADH dehydrogenase [ubiquinone] flavoprotein 2 (EC 1.6.5.3) (EC 1.6.99.3)
  genes: 29883.m001989
  NADH [inside] + 5 H+ [inside] + Ubiquinone-8 [inside] => NAD [inside] + 4 H+ [outside] + Ubiquinol-8 [inside]
NADH dehydrogenase [ubiquinone] iron-sulfur protein 1 (EC 1.6.5.3) (EC 1.6.99.3)
  genes: 29579.m000199
  NADH [inside] + 5 H+ [inside] + Ubiquinone-8 [inside] => NAD [inside] + 4 H+ [outside] + Ubiquinol-8 [inside]
NADH dehydrogenase [ubiquinone] iron-sulfur protein 2 (EC 1.6.5.3) (EC 1.6.99.3)
  genes: 29943.m000293, 30184.m001162, 48739.m000082, 30024.m001708, 48739.m000078
  NADH [inside] + 5 H+ [inside] + Ubiquinone-8 [inside] => NAD [inside] + 4 H+ [outside] + Ubiquinol-8 [inside]
NADH dehydrogenase [ubiquinone] iron-sulfur protein 3 (EC 1.6.5.3) (EC 1.6.99.3)
  genes: 53582.m000022
  NADH [inside] + 5 H+ [inside] + Ubiquinone-8 [inside] => NAD [inside] + 4 H+ [outside] + Ubiquinol-8 [inside]
NADH dehydrogenase [ubiquinone] iron-sulfur protein 4
  genes: 30170.m013606, 30170.m013604, 29661.m000927
  NADH [inside] + 5 H+ [inside] + Ubiquinone-8 [inside] => NAD [inside] + 4 H+ [outside] + Ubiquinol-8 [inside]
NADH dehydrogenase [ubiquinone] iron-sulfur protein 5
  genes: 29986.m001611
  NADH [inside] + 5 H+ [inside] + Ubiquinone-8 [inside] => NAD [inside] + 4 H+ [outside] + Ubiquinol-8 [inside]
NADH dehydrogenase [ubiquinone] iron-sulfur protein 6
  genes: 30073.m002250
  NADH [inside] + 5 H+ [inside] + Ubiquinone-8 [inside] => NAD [inside] + 4 H+ [outside] + Ubiquinol-8 [inside]
NADH dehydrogenase [ubiquinone] iron-sulfur protein 7 (EC 1.6.5.3) (EC 1.6.99.3)
  genes: 29794.m003343
  NADH [inside] + 5 H+ [inside] + Ubiquinone-8 [inside] => NAD [inside] + 4 H+ [outside] + Ubiquinol-8 [inside]
NADH dehydrogenase [ubiquinone] iron-sulfur protein 8 (EC 1.6.5.3) (EC 1.6.99.3)
  genes: 30190.m010898
  NADH [inside] + 5 H+ [inside] + Ubiquinone-8 [inside] => NAD [inside] + 4 H+ [outside] + Ubiquinol-8 [inside]

PlantSEED subsystem: Respiratory complex I (mitochondrial).
Class: Energy
MetaCyc pathways covered: aerobic respiration I (cytochrome c); aerobic respiration III (alternative oxidase pathway)